Phenylalanine, tyrosine and tryptophan biosynthesis - Burkholderia ubonensis
KEGG pathway bub00400
Organism: Burkholderia ubonensis (Prokaryotes > Bacteria > Betaproteobacteria > Burkholderia)
Genes are placed on KEGG's reference pathway by orthology. The organism may not use every step.
Class: Metabolism > Amino acid metabolism

Shikimate pathway, phosphoenolpyruvate + erythrose-4P => chorismate (module M00022, complete in this genome):
1) Phosphoenolpyruvate + D-Erythrose 4-phosphate => 2-Dehydro-3-deoxy-D-arabino-heptonate 7-phosphate. Phosphoenolpyruvate + D-Erythrose 4-phosphate + H2O <=> 2-Dehydro-3-deoxy-D-arabino-heptonate 7-phosphate + Orthophosphate (R01826, EC 2.5.1.54). Catalysed by 3-deoxy-7-phosphoheptulonate synthase: BW23_1000, BW23_188, BW23_3955, BW23_5814.
2) 2-Dehydro-3-deoxy-D-arabino-heptonate 7-phosphate => 3-Dehydroquinate. 2-Dehydro-3-deoxy-D-arabino-heptonate 7-phosphate <=> 3-Dehydroquinate + Orthophosphate (R03083, EC 4.2.3.4). Catalysed by 3-dehydroquinate synthase: aroB (BW23_1356).
3) 3-Dehydroquinate <=> 3-Dehydroshikimate. 3-Dehydroquinate <=> 3-Dehydroshikimate + H2O (R03084, EC 4.2.1.10). Catalysed by 3-dehydroquinate dehydratase II: aroQ (BW23_1130), aroQ (BW23_3723), aroQ (BW23_5291).
4) 3-Dehydroshikimate <=> Shikimate. Shikimate + NADP+ <=> 3-Dehydroshikimate + NADPH + H+ (R02413, EC 1.1.1.25). Catalysed by shikimate dehydrogenase: aroE (BW23_1124), aroE (BW23_5290).
5) Shikimate => Shikimate 3-phosphate. ATP + Shikimate <=> ADP + Shikimate 3-phosphate (R02412, EC 2.7.1.71). Catalysed by shikimate kinase: BW23_1357, BW23_5828.
6) Shikimate 3-phosphate <=> 5-O-(1-Carboxyvinyl)-3-phosphoshikimate. Phosphoenolpyruvate + Shikimate 3-phosphate <=> Orthophosphate + 5-O-(1-Carboxyvinyl)-3-phosphoshikimate (R03460, EC 2.5.1.19). Catalysed by 3-phosphoshikimate 1-carboxyvinyltransferase: aroA (BW23_689).
7) 5-O-(1-Carboxyvinyl)-3-phosphoshikimate => Chorismate. 5-O-(1-Carboxyvinyl)-3-phosphoshikimate <=> Chorismate + Orthophosphate (R01714, EC 4.2.3.5). Catalysed by chorismate synthase: aroC (BW23_286).

Tryptophan biosynthesis, chorismate => tryptophan (module M00023, complete in this genome):
1) Chorismate => Anthranilate. Chorismate + Ammonia <=> Anthranilate + Pyruvate + H2O (R00985, EC 4.1.3.27). Catalysed by anthranilate synthase component I: trpE (BW23_1215); anthranilate synthase component II: BW23_1216. Alternatively: Chorismate + L-Glutamine <=> Anthranilate + Pyruvate + L-Glutamate (R00986, EC 4.1.3.27). Catalysed by anthranilate synthase component I: trpE; anthranilate synthase component II: BW23_1216.
2) Anthranilate <=> N-(5-Phospho-D-ribosyl)anthranilate. N-(5-Phospho-D-ribosyl)anthranilate + Diphosphate <=> Anthranilate + 5-Phospho-alpha-D-ribose 1-diphosphate (R01073, EC 2.4.2.18). Catalysed by anthranilate phosphoribosyltransferase: trpD (BW23_1217).
3) N-(5-Phospho-D-ribosyl)anthranilate <=> 1-(2-Carboxyphenylamino)-1-deoxy-D-ribulose 5-phosphate (R03509, EC 5.3.1.24). Catalysed by phosphoribosylanthranilate isomerase: BW23_4719.
4) 1-(2-Carboxyphenylamino)-1-deoxy-D-ribulose 5-phosphate <=> Indoleglycerol phosphate. 1-(2-Carboxyphenylamino)-1-deoxy-D-ribulose 5-phosphate <=> Indoleglycerol phosphate + CO2 + H2O (R03508, EC 4.1.1.48). Catalysed by indole-3-glycerol phosphate synthase: BW23_1218.
5) Indoleglycerol phosphate <=> L-Tryptophan. L-Serine + Indoleglycerol phosphate <=> L-Tryptophan + D-Glyceraldehyde 3-phosphate + H2O (R02722, EC 4.2.1.20). Catalysed by tryptophan synthase alpha chain: trpA (BW23_4722); tryptophan synthase beta chain: trpB (BW23_4720).

Phenylalanine biosynthesis, chorismate => phenylpyruvate => phenylalanine (module M00024, complete in this genome):
1) Chorismate <=> Prephenate (R01715, EC 5.4.99.5). Catalysed by chorismate mutase: BW23_729; chorismate mutase / prephenate dehydratase: BW23_5830, pheA (BW23_691).
2) Prephenate => Phenylpyruvate. Prephenate <=> Phenylpyruvate + H2O + CO2 (R01373, EC 4.2.1.51, 4.2.1.91). Catalysed by cyclohexadienyl dehydratase: BW23_1601; chorismate mutase / prephenate dehydratase: BW23_5830, pheA.
3) Phenylpyruvate <=> L-Phenylalanine. L-Phenylalanine + 2-Oxoglutarate <=> Phenylpyruvate + L-Glutamate (R00694, EC 2.6.1.57, 2.6.1.9). Catalysed by histidinol-phosphate aminotransferase: hisC (BW23_1326), hisC (BW23_2079); aromatic-amino-acid transaminase: BW23_2656, BW23_5147.

Tyrosine biosynthesis, chorismate => HPP => tyrosine (module M00025, complete in this genome):
1) Chorismate <=> Prephenate. Reaction R01715 (BW23_729, BW23_5830, pheA), as in step 1 of module M00024.
2) Prephenate <=> 3-(4-Hydroxyphenyl)pyruvate. Prephenate + NAD+ <=> 3-(4-Hydroxyphenyl)pyruvate + CO2 + NADH + H+ (R01728, EC 1.3.1.12). Catalysed by prephenate dehydrogenase: BW23_690.
3) 3-(4-Hydroxyphenyl)pyruvate <=> L-Tyrosine. L-Tyrosine + 2-Oxoglutarate <=> 3-(4-Hydroxyphenyl)pyruvate + L-Glutamate (R00734, EC 2.6.1.57, 2.6.1.9). Catalysed by histidinol-phosphate aminotransferase: hisC; aromatic-amino-acid transaminase: BW23_2656, BW23_5147.

Further reactions:
- Prephenate => L-Arogenate. Oxaloacetate + L-Arogenate <=> L-Aspartate + Prephenate (R01731, EC 2.6.1.57). Catalysed by aromatic-amino-acid transaminase: BW23_2656, BW23_5147.
- L-Arogenate => L-Phenylalanine. L-Arogenate <=> L-Phenylalanine + H2O + CO2 (R00691, EC 4.2.1.51, 4.2.1.91). Catalysed by cyclohexadienyl dehydratase: BW23_1601; chorismate mutase / prephenate dehydratase: BW23_5830, pheA.
- 3-Dehydroshikimate => 3,4-Dihydroxybenzoate. 3-Dehydroshikimate <=> 3,4-Dihydroxybenzoate + H2O (R01627, EC 4.2.1.118). Catalysed by 3-dehydroshikimate dehydratase: BW23_3724.
- Shikimate <=> 3-Dehydroshikimate. Shikimate + PQQ <=> 3-Dehydroshikimate + PQQH2 (R02415, EC 1.1.5.8). Catalysed by quinate dehydrogenase (quinone): BW23_5775.
- Shikimate <=> 3-Dehydroshikimate. Shikimate + NAD+ <=> 3-Dehydroshikimate + NADH + H+ (R06847, EC 1.1.1.24). Catalysed by quinate/shikimate dehydrogenase (NAD+): BW23_3722, BW23_5798.
- Indoleglycerol phosphate <=> Indole. Indoleglycerol phosphate <=> Indole + D-Glyceraldehyde 3-phosphate (R02340, EC 4.2.1.20). Catalysed by tryptophan synthase alpha chain: trpA; tryptophan synthase beta chain: trpB.
- Indole => L-Tryptophan. L-Serine + Indole <=> L-Tryptophan + H2O (R00674, EC 4.2.1.20). Catalysed by tryptophan synthase alpha chain: trpA; tryptophan synthase beta chain: trpB.
- L-Phenylalanine => L-Tyrosine. Tetrahydrobiopterin + L-Phenylalanine + Oxygen <=> Dihydrobiopterin + L-Tyrosine + H2O (R01795, EC 1.14.16.1). Catalysed by phenylalanine-4-hydroxylase: phhA (BW23_1631).
- Quinate <=> 3-Dehydroquinate. Quinate + NAD+ <=> 3-Dehydroquinate + NADH + H+ (R01872, EC 1.1.1.24). Catalysed by quinate/shikimate dehydrogenase (NAD+): BW23_3722, BW23_5798.
- Quinate <=> 3-Dehydroquinate. Quinate + PQQ <=> PQQH2 + 3-Dehydroquinate (R01873, EC 1.1.5.8). Catalysed by quinate dehydrogenase (quinone): BW23_5775.

Compounds on the reference map, across all species:
Phosphoenolpyruvate; L-Tryptophan; L-Phenylalanine; L-Tyrosine; Anthranilate; 5-Phospho-alpha-D-ribose 1-diphosphate; Phenylpyruvate; 3,4-Dihydroxybenzoate; Chorismate; Prephenate; D-Erythrose 4-phosphate; Quinate; D-Fructose 1,6-bisphosphate; L-Aspartate 4-semialdehyde; Indole; Shikimate; 3-Hydroxybenzoate; L-Arogenate; 3-Dehydroquinate; D-Fructose 1-phosphate; 3-(4-Hydroxyphenyl)pyruvate; 5-O-(1-Carboxyvinyl)-3-phosphoshikimate; 1-(2-Carboxyphenylamino)-1-deoxy-D-ribulose 5-phosphate; 3-Dehydroshikimate; Shikimate 3-phosphate; Indoleglycerol phosphate; N-(5-Phospho-D-ribosyl)anthranilate; 2-Dehydro-3-deoxy-D-arabino-heptonate 7-phosphate; 6-Deoxy-5-ketofructose 1-phosphate; 2-Amino-3,7-dideoxy-D-threo-hept-6-ulosonic acid; L-Homophenylalanine; 2-Oxo-4-phenylbutyric acid; 2-Benzylmalic acid; 3-Benzylmalic acid; (4R,5R)-4,5-Dihydroxycyclohexa-1(6),2-diene-1-carboxylate

Modules complete in this genome:
- Shikimate pathway, phosphoenolpyruvate + erythrose-4P => chorismate (M00022)
- Tryptophan biosynthesis, chorismate => tryptophan (M00023)
- Phenylalanine biosynthesis, chorismate => phenylpyruvate => phenylalanine (M00024)
- Tyrosine biosynthesis, chorismate => HPP => tyrosine (M00025)

Related pathways:
- Glycolysis / Gluconeogenesis; Pentose phosphate pathway; Ubiquinone and other terpenoid-quinone biosynthesis; Tyrosine metabolism; Phenylalanine metabolism; Benzoate degradation; Tryptophan metabolism; Staurosporine biosynthesis; Carbon fixation by Calvin cycle; Folate biosynthesis; Biosynthesis of siderophore group nonribosomal peptides
